# Histidine metabolism - Pyrodictium abyssi
KEGG pathway pabi00340
Organism: Pyrodictium abyssi (Prokaryotes > Archaea > Thermoproteota > Pyrodictium)
Genes are placed on KEGG's reference pathway by orthology. The organism may not use every step.
Class: Metabolism > Amino acid metabolism

Histidine biosynthesis, PRPP => histidine (module M00026, partly present)
Step 1: 5-Phospho-alpha-D-ribose 1-diphosphate <=> 1-(5-Phospho-D-ribosyl)-ATP. 1-(5-Phospho-D-ribosyl)-ATP + Diphosphate <=> ATP + 5-Phospho-alpha-D-ribose 1-diphosphate (R01071, EC 2.4.2.17). Catalysed by ATP phosphoribosyltransferase: hisG (PABY_13030).
Step 2: 1-(5-Phospho-D-ribosyl)-ATP => Phosphoribosyl-AMP. 1-(5-Phospho-D-ribosyl)-ATP + H2O <=> Phosphoribosyl-AMP + Diphosphate (R04035, EC 3.6.1.31). Catalysed by phosphoribosyl-ATP pyrophosphohydrolase: PABY_12820; phosphoribosyl-AMP cyclohydrolase / phosphoribosyl-ATP pyrophosphohydrolase: PABY_12840.
Step 3: Phosphoribosyl-AMP => 5-(5-Phospho-D-ribosylaminoformimino)-1-(5-phosphoribosyl)-imidazole-4-carboxamide. Phosphoribosyl-AMP + H2O <=> 5-(5-Phospho-D-ribosylaminoformimino)-1-(5-phosphoribosyl)-imidazole-4-carboxamide (R04037, EC 3.5.4.19). Catalysed by phosphoribosyl-AMP cyclohydrolase / phosphoribosyl-ATP pyrophosphohydrolase: PABY_12840.
Step 4: 5-(5-Phospho-D-ribosylaminoformimino)-1-(5-phosphoribosyl)-imidazole-4-carboxamide <=> N-(5'-Phospho-D-1'-ribulosylformimino)-5-amino-1-(5''-phospho-D-ribosyl)-4-imidazolecarboxamide (R04640, EC 5.3.1.16). Catalysed by phosphoribosylformimino-5-aminoimidazole carboxamide ribotide isomerase: hisA (PABY_13020).
Step 5: N-(5'-Phospho-D-1'-ribulosylformimino)-5-amino-1-(5''-phospho-D-ribosyl)-4-imidazolecarboxamide => D-erythro-1-(Imidazol-4-yl)glycerol 3-phosphate. N-(5'-Phospho-D-1'-ribulosylformimino)-5-amino-1-(5''-phospho-D-ribosyl)-4-imidazolecarboxamide + L-Glutamine <=> D-erythro-1-(Imidazol-4-yl)glycerol 3-phosphate + 1-(5'-Phosphoribosyl)-5-amino-4-imidazolecarboxamide + L-Glutamate (R04558, EC 4.3.2.10). Catalysed by imidazole glycerol-phosphate synthase subunit HisF: hisF (PABY_12800); imidazole glycerol-phosphate synthase subunit HisH: hisH (PABY_12830).
Step 6: D-erythro-1-(Imidazol-4-yl)glycerol 3-phosphate => 3-(Imidazol-4-yl)-2-oxopropyl phosphate. D-erythro-1-(Imidazol-4-yl)glycerol 3-phosphate <=> 3-(Imidazol-4-yl)-2-oxopropyl phosphate + H2O (R03457, EC 4.2.1.19). Catalysed by imidazoleglycerol-phosphate dehydratase: hisBd (PABY_12910).
Step 7: 3-(Imidazol-4-yl)-2-oxopropyl phosphate <=> L-Histidinol phosphate. L-Histidinol phosphate + 2-Oxoglutarate <=> 3-(Imidazol-4-yl)-2-oxopropyl phosphate + L-Glutamate (R03243, EC 2.6.1.9). Catalysed by histidinol-phosphate aminotransferase: hisC (PABY_19010).
Step 8: L-Histidinol phosphate => L-Histidinol. Reaction R03013. No gene is listed for this step.
Step 9: L-Histidinol => L-Histidinal. L-Histidinol + NAD+ <=> L-Histidinal + NADH + H+ (R03012, EC 1.1.1.23). Catalysed by histidinol dehydrogenase: hisD (PABY_12810).
Step 10: L-Histidinal => L-Histidine. L-Histidinal + H2O + NAD+ <=> L-Histidine + NADH + H+ (R01163, EC 1.1.1.23). Catalysed by histidinol dehydrogenase: hisD.

Compounds on the reference map, across all species
L-Glutamate; 2-Oxoglutarate; L-Aspartate; 5-Phospho-alpha-D-ribose 1-diphosphate; L-Histidine; Carnosine; Histamine; N-Formimino-L-glutamate; Urocanate; L-Histidinol; N-Formyl-L-aspartate; N-Formyl-L-glutamate; L-Histidinol phosphate; N(pi)-Methyl-L-histidine; beta-Alanyl-N(pi)-methyl-L-histidine; 3-(Imidazol-4-yl)-2-oxopropyl phosphate; L-Histidinal; 1-(5-Phospho-D-ribosyl)-ATP; Phosphoribosyl-AMP; Imidazole-4-acetate; Imidazol-5-yl-pyruvate; N-Formimino-L-aspartate; 4-Imidazolone-5-propanoate; 1-(5-Phosphoribosyl)imidazole-4-acetate; D-erythro-1-(Imidazol-4-yl)glycerol 3-phosphate; 1-(5'-Phosphoribosyl)-5-amino-4-imidazolecarboxamide; 5-(5-Phospho-D-ribosylaminoformimino)-1-(5-phosphoribosyl)-imidazole-4-carboxamide; N-(5'-Phospho-D-1'-ribulosylformimino)-5-amino-1-(5''-phospho-D-ribosyl)-4-imidazolecarboxamide; N-Methylhistamine; Imidazole-4-acetaldehyde; (1-Ribosylimidazole)-4-acetate; 4-Imidazolone-5-acetate; 4-(beta-Acetylaminoethyl)imidazole; Hydantoin-5-propionate; Imidazole lactate; Ergothioneine; Thiourocanic acid; 4-Oxoglutaramate; Hercynine; Methylimidazole acetaldehyde; Methylimidazoleacetic acid; N-Carbamyl-L-glutamate; Isoglutamine; Formylisoglutamine; Dihydrourocanate; S-(Hercyn-2-yl)-L-cysteine S-oxide; gamma-L-Glutamyl-S-(hercyn-2-yl)-L-cysteine S-oxide

Related pathways
  Pentose phosphate pathway; Purine metabolism; Alanine, aspartate and glutamate metabolism
